Organism: Salvia bowleyana
Source: MapMan bin assignment (PLAZA 5.0)

Component (1):
SalBow3G1486

Component (2):
SalBow3G0597, SalBow4G2724

Component HOS15 (1):
SalBow7G2278

MapMan bin: Chromatin organisation > post-translational histone modification > histone deacetylation > HD1 histone deacetylase family > class-I histone deacetylase activities > HDA9-PWR deacetylation complex
Identifier: 12.3.2.1.1.1
Parent bin: Chromatin organisation > post-translational histone modification > histone deacetylation > HD1 histone deacetylase family > class-I histone deacetylase activities
Child terms with annotated genes: Chromatin organisation > post-translational histone modification > histone deacetylation > HD1 histone deacetylase family > class-I histone deacetylase activities > HDA9-PWR deacetylation complex > deacetylase component HDA9 (1); Chromatin organisation > post-translational histone modification > histone deacetylation > HD1 histone deacetylase family > class-I histone deacetylase activities > HDA9-PWR deacetylation complex > component PWR (2); Chromatin organisation > post-translational histone modification > histone deacetylation > HD1 histone deacetylase family > class-I histone deacetylase activities > HDA9-PWR deacetylation complex > component HOS15 (1)
